A KEGG organism pathway
Organism: Miscanthus floridulus (Eukaryotes > Plants > Monocots > Grass family)
The steps and any description are KEGG's general ones. This genome's genes are matched to them by orthology.

Reactions
* (Glc)3 (GlcNAc)2 (Man)9 (PP-Dol)1 + Protein asparagine => Dolichyl diphosphate + (Glc)3 (GlcNAc)2 (Man)9 (Asn)1. Protein asparagine + G00008 <=> Dolichyl diphosphate + G00009 (R05976, EC 2.4.99.18). Catalysed by dolichyl-diphosphooligosaccharide---protein glycosyltransferase: 136492754, 136497979, 136510023, 136514941, 136515104, 136535363; dolichyl-diphosphooligosaccharide---protein glycosyltransferase subunit DDOST/WBP1: 136545456; oligosaccharyltransferase complex subunit OSTC: 136484955; transmembrane protein 258: 136528377; dolichyl-diphosphooligosaccharide--protein glycosyltransferase subunit KCP2: 136458078, 136458080.
* (GlcNAc)2 (Man)9 (Asn)1 => (GlcNAc)2 (Man)8 (Asn)1. H2O + G00011 <=> D-Mannose + G10694 (R06722, EC 3.2.1.209). Catalysed by endoplasmic reticulum Man9GlcNAc2 1,2-alpha-mannosidase: 136512001, 136517710.
* (GlcNAc)2 (Man)8 (Asn)1 => (GlcNAc)2 (Man)5 (Asn)1. G10694 + 3 H2O <=> G00012 + 3 D-Mannose (R12479, EC 3.2.1.113). Catalysed by mannosyl-oligosaccharide alpha-1,2-mannosidase: 136471924, 136496346.
* (GlcNAc)2 (Man)5 (Asn)1 => (GlcNAc)3 (Man)5 (Asn)1. UDP-N-acetyl-D-glucosamine + G00012 <=> UDP + G00013 (R05983, EC 2.4.1.101). Catalysed by alpha-1,3-mannosyl-glycoprotein beta-1,2-N-acetylglucosaminyltransferase: 136502691, 136502710, 136507902.
* (GlcNAc)3 (Man)5 (Asn)1 => (GlcNAc)3 (Man)3 (Asn)1. G00013 + 2 H2O <=> G00014 + 2 alpha-D-Mannose (R05984, EC 3.2.1.114). Catalysed by alpha-mannosidase II: 136522945.
* (GlcNAc)3 (Man)3 (Asn)1 => (GlcNAc)4 (Man)3 (Asn)1. UDP-N-acetyl-D-glucosamine + G00014 <=> UDP + G00015 (R05985, EC 2.4.1.143). Catalysed by alpha-1,6-mannosyl-glycoprotein beta-1,2-N-acetylglucosaminyltransferase: 136475097.
* (GlcNAc)4 (Man)3 (Asn)1 => (GlcNAc)4 (Man)3 (Xyl)1 (Asn)1. UDP-D-xylose + G00015 <=> UDP + G00179 (R06016, EC 2.4.2.38). Catalysed by glycoprotein 2-beta-D-xylosyltransferase: 136476779, 136476855, 136501363, 136501859.
* (GlcNAc)4 (Man)3 (Xyl)1 (Asn)1 => (GlcNAc)4 (LFuc)1 (Man)3 (Xyl)1 (Asn)1. GDP-L-fucose + G00179 <=> GDP + G13056 (R09318, EC 2.4.1.214). Catalysed by glycoprotein 3-alpha-L-fucosyltransferase: 136473188, 136501134.
* (GlcNAc)3 (LFuc)1 (Man)3 (Asn)1 => (GlcNAc)3 (LFuc)2 (Man)3. GDP-L-fucose + G10770 <=> GDP + G05477 (R11318, EC 2.4.1.214). Catalysed by glycoprotein 3-alpha-L-fucosyltransferase: 136473188, 136501134.
* UDP-N-acetyl-D-glucosamine + N-Acetyl-D-glucosaminyldiphosphodolichol <=> UDP + N,N'-Chitobiosyldiphosphodolichol (R05970, EC 2.4.1.141). Catalysed by beta-1,4-N-acetylglucosaminyltransferase: 136473568, 136505070, 136508672, 136530997; beta-1,4-N-acetylglucosaminyltransferase: 136505204, 136505752, 136508277, 136508680, 136508714, 136509057, 136530820, 136530822.
* GDP-D-mannose + N,N'-Chitobiosyldiphosphodolichol <=> GDP + G00003 (R05972, EC 2.4.1.142). Catalysed by beta-1,4-mannosyltransferase: 136535615.
* GDP-D-mannose + G00003 <=> GDP + G00004 (R05973, EC 2.4.1.132). Catalysed by alpha-1,3/alpha-1,6-mannosyltransferase: 136493338, 136493563.
* G00005 + GDP-D-mannose <=> G10526 + GDP (R06127, EC 2.4.1.131). Catalysed by alpha-1,2-mannosyltransferase: 136504768, 136508558.
* G10526 + GDP-D-mannose <=> G00006 + GDP (R06128, EC 2.4.1.131). Catalysed by alpha-1,2-mannosyltransferase: 136504768, 136508558.
* GDP-D-mannose + G00004 <=> GDP + G00005 (R06238, EC 2.4.1.257). Catalysed by alpha-1,3/alpha-1,6-mannosyltransferase: 136493338, 136493563.
* Dolichyl phosphate D-mannose + G00006 <=> Dolichyl phosphate + G10595 (R06258, EC 2.4.1.258). Catalysed by alpha-1,3-mannosyltransferase: 136457659.
* Dolichyl phosphate D-mannose + G10596 <=> Dolichyl phosphate + G10597 (R06260, EC 2.4.1.260). Catalysed by alpha-1,6-mannosyltransferase: 136496835.
* Dolichyl phosphate D-mannose + G10597 <=> Dolichyl phosphate + G00007 (R06261, EC 2.4.1.261). Catalysed by alpha-1,2-mannosyltransferase: 136457446, 136531123.

Interactions and regulation (reference wiring, genes placed by orthology)
* Key: -> activation, -| inhibition, => induced expression, =| repressed expression, --- binding, -+- dissociation, ..> indirect effect, -/- lost interaction, ... state change.
* 136512001 [MAN1B]/136517710 [MAN1B] is linked to 136471924 [MAN1A_C]/136496346 [MAN1A_C] (relation type not given)
* 136471924 [MAN1A_C]/136496346 [MAN1A_C] is linked to 136502691 [MGAT1]/136502710 [MGAT1]/136507902 [MGAT1] (relation type not given)
* 136502691 [MGAT1]/136502710 [MGAT1]/136507902 [MGAT1] is linked to 136522945 [MAN2] (relation type not given)
* 136522945 [MAN2] is linked to 136475097 [MGAT2] (relation type not given)
* 136475097 [MGAT2] is linked to 136476779 [XYLT] group (136476779 [XYLT], 136476855 [XYLT], 136501363 [XYLT], 136501859 [XYLT]) (relation type not given)
* 136476779 [XYLT] group is linked to 136473188 [glycoprotein 3-alpha-L-fucosyltransferase]/136501134 [glycoprotein 3-alpha-L-fucosyltransferase] (relation type not given)
* 136473188 [glycoprotein 3-alpha-L-fucosyltransferase]/136501134 [glycoprotein 3-alpha-L-fucosyltransferase] is linked to 136450929 [HEXA_B] group (136450929 [HEXA_B], 136450937 [HEXA_B], 136456945 [HEXA_B], 136459622 [HEXA_B], 136512068 [HEXA_B], 136512342 [HEXA_B], 136512463 [HEXA_B], 136517627 [HEXA_B], 136535470 [HEXA_B], 136547020 [HEXA_B], 136547081 [HEXA_B], 136552592 [HEXA_B]) (relation type not given)
* 136504885 [FUT13] group (136504885 [FUT13], 136505220 [FUT13], 136508552 [FUT13], 136509061 [FUT13]) is linked to 136450929 [HEXA_B] group (relation type not given)

Other genes on the map
* 136450929: beta-hexosaminidase 3-like isoform X1 [K12373; EC 3.2.1.52]
* 136450937: beta-hexosaminidase 3-like isoform X1 [K12373; EC 3.2.1.52]
* 136456945: beta-hexosaminidase 3-like isoform X1 [K12373; EC 3.2.1.52]
* 136459622: beta-hexosaminidase 3-like isoform X1 [K12373; EC 3.2.1.52]
* 136512068: beta-hexosaminidase 1-like [K12373; EC 3.2.1.52]
* 136512342: beta-hexosaminidase 3-like [K12373; EC 3.2.1.52]
* 136512463: beta-hexosaminidase 3-like [K12373; EC 3.2.1.52]
* 136517627: beta-hexosaminidase 1-like [K12373; EC 3.2.1.52]
* 136535470: beta-hexosaminidase 2-like [K12373; EC 3.2.1.52]
* 136547020: beta-hexosaminidase 2-like isoform X1 [K12373; EC 3.2.1.52]
* 136547081: beta-hexosaminidase 2-like [K12373; EC 3.2.1.52]
* 136552592: beta-hexosaminidase 2-like [K12373; EC 3.2.1.52]
* 136504885: alpha-(1,4)-fucosyltransferase-like [K14412; EC 2.4.1.65]
* 136505220: alpha-(1,4)-fucosyltransferase-like [K14412; EC 2.4.1.65]
* 136508552: alpha-(1,4)-fucosyltransferase-like [K14412; EC 2.4.1.65]
* 136509061: alpha-(1,4)-fucosyltransferase-like [K14412; EC 2.4.1.65]

The pathway described above: Various types of N-glycan biosynthesis - Miscanthus floridulus
KEGG pathway mflo00513
Class: Metabolism > Glycan biosynthesis and metabolism

Modules complete in this genome
* N-glycosylation by oligosaccharyltransferase (M00072)
